One subsystem of EMBL GEMs Serinicoccus marinus DSM 15273, a genome-scale metabolic model of Serinicoccus marinus DSM 15273: 22 reactions and 22 genes.
The model file names no subsystems; reactions are grouped by the subsystem or pathway that their identifiers have in BiGG, VMH, KEGG or MetaCyc, so a group may be only a fragment of its pathway.

reaction | equation | compartment | EC | gene rule | PMID
Adenylosuccinate synthase | L-Aspartate + GTP + IMP -> N6-(1,2-Dicarboxyethyl)-AMP + GDP + 2 H+ + Phosphate | cytosol | 6.3.4.4 | WP_022925394.1 | -
Adenylsuccinate lyase | N6-(1,2-Dicarboxyethyl)-AMP <-> AMP + Fumarate | cytosol | 4.3.2.2 | WP_022923272.1 | -
Adenylosuccinate lyase | (S)-2-[5-Amino-1-(5-phospho-D-ribosyl)imidazole-4-carboxamido]succinate <-> 5-Amino-1-(5-Phospho-D-ribosyl)imidazole-4-carboxamide + Fumarate | cytosol | 4.3.2.2 | WP_022923272.1 | -
Phosphoribosylaminoimidazolecarboxamide formyltransferase | 10-Formyltetrahydrofolate + 5-Amino-1-(5-Phospho-D-ribosyl)imidazole-4-carboxamide <-> 5-Formamido-1-(5-phospho-D-ribosyl)imidazole-4-carboxamide + 5,6,7,8-Tetrahydrofolate | cytosol | 2.1.2.3 | WP_022924991.1 | -
IMP cyclohydrolase | H2O + IMP <-> 5-Formamido-1-(5-phospho-D-ribosyl)imidazole-4-carboxamide | cytosol | 3.5.4.10 | WP_022924991.1 | -
Phosphoribosylglycinamide formyltransferase | 10-Formyltetrahydrofolate + N1-(5-Phospho-D-ribosyl)glycinamide <-> N2-Formyl-N1-(5-phospho-D-ribosyl)glycinamide + H+ + 5,6,7,8-Tetrahydrofolate | cytosol | 2.1.2.2 | WP_028131008.1 | -
Phosphoribosylformylglycinamidine synthase | ATP + N2-Formyl-N1-(5-phospho-D-ribosyl)glycinamide + L-Glutamine + H2O -> ADP + 2-(Formamido)-N1-(5-phospho-D-ribosyl)acetamidine + L-Glutamate + H+ + Phosphate | cytosol | 6.3.5.3 | WP_022925403.1 or WP_022925605.1 | -
Phosphoribosylaminoimidazole synthase | ATP + 2-(Formamido)-N1-(5-phospho-D-ribosyl)acetamidine -> ADP + 5-amino-1-(5-phospho-D-ribosyl)imidazole + 2 H+ + Phosphate | cytosol | 6.3.3.1 | WP_022925888.1 | -
Aspartate carbamoyltransferase | L-Aspartate + Carbamoyl phosphate -> N-Carbamoyl-L-aspartate + H+ + Phosphate | cytosol | 2.1.3.2 | WP_022924105.1 | -
Dihydroorotase | (S)-Dihydroorotate + H2O <-> N-Carbamoyl-L-aspartate + H+ | cytosol | 3.5.2.3 | WP_022923723.1 or WP_022924104.1 | -
CTP synthase (glutamine) | ATP + L-Glutamine + H2O + UTP -> ADP + CTP + L-Glutamate + 2 H+ + Phosphate | cytosol | 6.3.4.2 | WP_022924126.1 | -
Dihydoorotic acid dehydrogenase (quinone8) | (S)-Dihydroorotate + Ubiquinone-8 -> Orotate + Ubiquinol-8 | cytosol | - | WP_022924981.1 | -
Orotate phosphoribosyltransferase | Orotidine 5'-phosphate + Diphosphate <-> Orotate + 5-Phospho-alpha-D-ribose 1-diphosphate | cytosol | 2.4.2.10 | WP_022925384.1 | -
Glutamine phosphoribosyldiphosphate amidotransferase | L-Glutamine + H2O + 5-Phospho-alpha-D-ribose 1-diphosphate -> L-Glutamate + Diphosphate + 5-Phospho-beta-D-ribosylamine | cytosol | 2.4.2.14 | WP_022925884.1 | -
Phosphoribosylglycinamide synthase | ATP + Glycine + 5-Phospho-beta-D-ribosylamine <-> ADP + N1-(5-Phospho-D-ribosyl)glycinamide + H+ + Phosphate | cytosol | 6.3.4.13 | WP_022925405.1 | -
Dihydroorotic acid (menaquinone-8) | (S)-Dihydroorotate + Menaquinone 8 -> Menaquinol 8 + Orotate | cytosol | - | WP_022924981.1 | -
Dihydoorotic acid dehydrogenase  irreversible | (S)-Dihydroorotate + O2 -> Hydrogen peroxide + Orotate | cytosol | 1.3.99.11 | WP_022924981.1 | -
IMP dehydrogenase | H2O + IMP + NAD+ -> H+ + NADH + Xanthosine 5'-phosphate | cytosol | 1.1.1.205 | WP_022925008.1 or (WP_022925008.1 and WP_022925009.1 and WP_022925559.1) | -
GMP synthase | ATP + Ammonium + Xanthosine 5'-phosphate -> AMP + GMP + 2 H+ + Diphosphate | cytosol | 6.3.5.2 | WP_022925084.1 | -
GMP synthase | ATP + L-Glutamine + H2O + Xanthosine 5'-phosphate -> AMP + L-Glutamate + GMP + 2 H+ + Diphosphate | cytosol | 6.3.5.2 | WP_022925004.1 or WP_022925084.1 | -
Orotidine-5'-phosphate decarboxylase | H+ + Orotidine 5'-phosphate -> CO2 + UMP | cytosol | 4.1.1.23 | WP_022924099.1 | -
Phosphoribosylaminoimidazolesuccinocarboxamide synthase | 5-amino-1-(5-phospho-D-ribosyl)imidazole-4-carboxylate + L-Aspartate + ATP -> (S)-2-[5-Amino-1-(5-phospho-D-ribosyl)imidazole-4-carboxamido]succinate + ADP + H+ + Phosphate | cytosol | 6.3.2.6 | WP_022925404.1 | -

Subsystem: Purine and Pyrimidine Biosynthesis